MapMan bin: Coenzyme metabolism > iron-sulfur cluster assembly machinery > cytosolic CIA system > assembly phase > electron donor complex > component DRE2
Species: Zoysia japonica ssp. nagirizaki
Database: MapMan bin assignment (PLAZA 5.0)
Identifier: 7.11.3.1.1.1
Parent bin: Coenzyme metabolism > iron-sulfur cluster assembly machinery > cytosolic CIA system > assembly phase > electron donor complex

Genes assigned to this bin (2):
- Zjn_sc00004.1.g13360.1.sm.mkhc
- Zjn_sc00023.1.g06410.1.sm.mkhc
